Sulfur relay system - Candidatus Protochlamydia naegleriophila
KEGG pathway pnl04122
Organism: Candidatus Protochlamydia naegleriophila (Prokaryotes > Bacteria > Chlamydiota > Protochlamydia)
Genes are placed on KEGG's reference pathway by orthology. The organism may not use every step.
Class: Genetic Information Processing > Folding, sorting and degradation

Ubiquitin and ubiquitin-like proteins (Ubls) are signalling messengers that control many cellular functions, such as cell proliferation, apoptosis, and DNA repair. It is suggested that Ub-protein modification evolved from prokaryotic sulfurtransfer systems. Molybdenum cofactor (Moco) and thiamin are sulfur-containing cofactors whose biosynthesis includes a key sulfur transfer step that uses unique sulfur carrier proteins, MoaD and ThiS. Ubiquitin, MoaD, and ThiS are all structurally related proteins whose C-termini are activated through adenylation by homologous E1-like enzymes. s2T biosynthesis may share similar chemistry with Moco and thiamin synthesis. In Saccharomyces cerevisiae, Urm1 and Uba4 function as part of a ubl protein conjugation system, though they have sequence homology to bacterial sulfur-transfer enzymes and the ability to function in sulfur transfer.

Genes
nifs1 (PNK_0158): putative cysteine desulfurase [K04487; EC 2.8.1.7]
nifs3 (PNK_1469): putative cysteine desulfurase [K04487; EC 2.8.1.7]
trmU (PNK_2146): tRNA (5-methylaminomethyl-2-thiouridylate)-methyltransferase [K00566; EC 2.8.1.13]
